# Protein homeostasis > proteolysis > metallopeptidase activities > FtsH endopeptidase activities > FtsH plastidial protease complexes

Organism: Marchantia polymorpha
Source: MapMan bin assignment (PLAZA 5.0)

Protein homeostasis > proteolysis > metallopeptidase activities > FtsH endopeptidase activities > FtsH plastidial protease complexes > component FtsH1/2/5/6/8 (2):
Mapoly0105s0038, Mapoly0169s0024

Protein homeostasis > proteolysis > metallopeptidase activities > FtsH endopeptidase activities > FtsH plastidial protease complexes > component FtsH7/9 (1):
Mapoly0001s0318

Identifier: 19.4.5.8.2
Parent bin: Protein homeostasis > proteolysis > metallopeptidase activities > FtsH endopeptidase activities
Child terms with annotated genes: Protein homeostasis > proteolysis > metallopeptidase activities > FtsH endopeptidase activities > FtsH plastidial protease complexes > component FtsH1/2/5/6/8 (2); Protein homeostasis > proteolysis > metallopeptidase activities > FtsH endopeptidase activities > FtsH plastidial protease complexes > component FtsH7/9 (1)
